Cyanoamino acid metabolism in Aeropyrum pernix (strain ATCC 700893 / DSM 11879 / JCM 9820 / NBRC 100138 / K1)
Subsystem of Path2Models BMID000000142009, a genome-scale metabolic model of Aeropyrum pernix (strain ATCC 700893 / DSM 11879 / JCM 9820 / NBRC 100138 / K1). It holds 6 reactions and 7 genes.
The model assigns no subsystems; reactions are grouped by the KEGG pathway of their KEGG reaction, so a group may be only a fragment of its pathway. Arrows are two-way because the pipeline did not curate directions.

- (6R)-5,10-methylenetetrahydrofolate + H2O + glycine ⇌ L-serine + (6S)-5,6,7,8-tetrahydrofolate in the intracellular. 5,10-Methylenetetrahydrofolate:glycine hydroxymethyltransferase (EC 2.1.2.1), encoded by APE_1962_1 or APE_1695_1 or MetaCyc_GJD6_1325_MONOMER. KEGG R00945.
- H2O + gamma-Glutamyl-beta-cyanoalanine ⇌ H(+) + 3-cyano-L-alaninate + L-glutamate in the intracellular. (5-Glutamyl)-peptide:amino-acid 5-glutamyltransferase (EC 2.3.2.2), encoded by APE_RS00465 [APE_0137]. KEGG R03970.
- H2O + gamma-glutamyl-beta-aminopropiononitrile ⇌ β-aminopropionitrile + L-glutamate in the intracellular. gamma-Glutamyl-beta-aminopropiononitrile amidohydrolase (EC 2.3.2.2), encoded by APE_RS00465 [APE_0137]. KEGG R03971.
- formamide + H2O ⇌ NH4(+) + formate in the intracellular. Formamide amidohydrolase (EC 3.5.1.49), encoded by MetaCyc_GJD6_403_MONOMER. KEGG R00524.
- H(+) + diphosphate(3-) + AMP + L-asparagine zwitterion ⇌ NH4(+) + ATP + L-aspartate(1-) in the intracellular. L-aspartate:ammonia ligase (AMP-forming) (EC 6.3.1.1, 6.3.5.4), encoded by APE_2041_1 or MetaCyc_GJD6_1375_MONOMER. KEGG R00483.
- NH4(+) + L-aspartate(1-) ⇌ L-asparagine zwitterion + H2O in the intracellular. L-Asparagine amidohydrolase (EC 3.5.1.1, 3.5.1.38, 3.5.5.4), encoded by APE_2041_1. KEGG R00485.

Genes: APE_1962_1, APE_1695_1, MetaCyc_GJD6_1325_MONOMER, APE_RS00465, APE_2041_1, MetaCyc_GJD6_1375_MONOMER, MetaCyc_GJD6_403_MONOMER